One subsystem of EMBL GEMs Dyadobacter tibetensis Y620 1, a genome-scale metabolic model of Dyadobacter tibetensis Y620 1: 7 reactions and 4 genes.
The model file names no subsystems; reactions are grouped by the subsystem or pathway that their identifiers have in BiGG, VMH, KEGG or MetaCyc, so a group may be only a fragment of its pathway.

1. 4 hydroxyphenylacetate 3 monooxygenase FADH2, EC 1.14.14.9
   FADH2 + O2 + 4-Hydroxyphenylacetate -> FAD + H2O + 3-4-Dihydroxyphenylacetate  (cytosol)

2. 3 4 dihydroxyphenylacetate 2 3 dioxygenase, EC 1.13.11.15
   O2 + 3-4-Dihydroxyphenylacetate -> H+ + 2-Hydroxy-5-carboxymethylmuconate-Semialdehyde  (cytosol)

3. 4 carboxy 2 hydroxymuconate 6 semialdehyde dehydrogenase, EC 1.2.1.60
   H2O + NAD+ + 2-Hydroxy-5-carboxymethylmuconate-Semialdehyde -> 2 H+ + NADH + 5-Carboxymethyl-2-hydroxymuconate  (cytosol)
   Genes: WP_025764516.1

4. 5 carboxymethyl 2 hydroxymuconate delta isomerase, EC 5.3.3.10
   5-Carboxymethyl-2-hydroxymuconate -> 5-Carboxy-2-oxohept-3-enedioate  (cytosol)
   Genes: WP_025764956.1

5. 5 carboxy 2 oxohept 3 enedioate decarboxylation
   H+ + 5-Carboxy-2-oxohept-3-enedioate -> CO2 + 2-Hydroxyhepta-2-4-dienedioate  (cytosol)
   Genes: WP_025762097.1 or WP_025763826.1

6. 2hh24dd hydratase
   H2O + 2-Hydroxyhepta-2-4-dienedioate -> 4-Hydroxy-2-ketopimelate  (cytosol)

7. 4h2kpi Lyase, EC 4.1.2.52
   4-Hydroxy-2-ketopimelate -> Pyruvate + Succinic semialdehyde  (cytosol)

Genes: WP_025764516.1, WP_025764956.1, WP_025762097.1, WP_025763826.1

Subsystem: 4 hydroxyphenylacetate catabolism